A KEGG organism pathway
Organism: Abrus precatorius (Indian licorice) (Eukaryotes > Plants > Eudicots > Pea family)
Projected from a reference pathway through KEGG orthologs, so not all of it need apply to this organism.

Reaction sequence 1 (genes listed for only part of it):
1. (S)-2,3-Epoxysqualene <=> Cycloartenol (R03200, EC 5.4.99.8). Catalysed by cycloartenol synthase: 113850931, 113867122, 113867123.
2. Cycloartenol => 24-Methylidenecycloartanol. Cycloartenol + S-Adenosyl-L-methionine <=> 24-Methylidenecycloartanol + S-Adenosyl-L-homocysteine (R07481, EC 2.1.1.41). Catalysed by sterol 24-C-methyltransferase: 113854972, 113865316.
3. 24-Methylidenecycloartanol => 3beta-Hydroxy-4beta,14alpha-dimethyl-9beta,19-cyclo-5alpha-ergost-24(24(1))-en-4alpha-carboxylate. 24-Methylidenecycloartanol + 6 Ferrocytochrome b5 + 3 Oxygen + 6 H+ <=> 3beta-Hydroxy-4beta,14alpha-dimethyl-9beta,19-cyclo-5alpha-ergost-24(24(1))-en-4alpha-carboxylate + 6 Ferricytochrome b5 + 4 H2O (R12377, EC 1.14.18.10). Catalysed by plant 4,4-dimethylsterol C-4alpha-methyl-monooxygenase: 113850460, 113852978.
4. 3beta-Hydroxy-4beta,14alpha-dimethyl-9beta,19-cyclo-5alpha-ergost-24(24(1))-en-4alpha-carboxylate => Cycloeucalenone. 3beta-Hydroxy-4beta,14alpha-dimethyl-9beta,19-cyclo-5alpha-ergost-24(24(1))-en-4alpha-carboxylate + NAD+ <=> Cycloeucalenone + NADH + CO2 + H+ (R12371, EC 1.1.1.418). Catalysed by plant 3beta-hydroxysteroid-4alpha-carboxylate 3-dehydrogenase: 113864705, 113865991.
5. Cycloeucalenone => Cycloeucalenol. Reaction R12399. No gene is listed for this step.
6. Cycloeucalenol <=> Obtusifoliol (R03775, EC 5.5.1.9). Catalysed by cycloeucalenol cycloisomerase: 113852402.
7. Obtusifoliol => 4alpha-Methyl-5alpha-ergosta-8,14,24(28)-trien-3beta-ol. Obtusifoliol + 3 [Reduced NADPH---hemoprotein reductase] + 3 Oxygen <=> 4alpha-Methyl-5alpha-ergosta-8,14,24(28)-trien-3beta-ol + Formate + 3 [Oxidized NADPH---hemoprotein reductase] + 4 H2O (R05731, EC 1.14.14.154). Catalysed by sterol 14alpha-demethylase: 113849840.
8. 4alpha-Methyl-5alpha-ergosta-8,14,24(28)-trien-3beta-ol => 4alpha-Methylfecosterol. 4alpha-Methyl-5alpha-ergosta-8,14,24(28)-trien-3beta-ol + NADPH + H+ <=> 4alpha-Methylfecosterol + NADP+ (R07483, EC 1.3.1.70). Catalysed by Delta14-sterol reductase: 113872806.
9. 4alpha-Methylfecosterol <=> 24-Methylenelophenol (R07484, EC 5.3.3.5). Catalysed by cholestenol Delta-isomerase: 113867878.
10. 24-Methylenelophenol => 24-Ethylidenelophenol. S-Adenosyl-L-methionine + 24-Methylenelophenol <=> S-Adenosyl-L-homocysteine + 24-Ethylidenelophenol (R05776, EC 2.1.1.143). Catalysed by 24-methylenesterol C-methyltransferase: 113848121, 113864936.
11. 24-Ethylidenelophenol => 4alpha-Carboxy-stigmasta-7,24(24(1))-dien-3beta-ol. 24-Ethylidenelophenol + 6 Ferrocytochrome b5 + 3 Oxygen + 6 H+ <=> 4alpha-Carboxy-stigmasta-7,24(24(1))-dien-3beta-ol + 6 Ferricytochrome b5 + 4 H2O (R12379, EC 1.14.18.11). Catalysed by plant 4alpha-monomethylsterol monooxygenase: 113868623, 113868923.
12. 4alpha-Carboxy-stigmasta-7,24(24(1))-dien-3beta-ol => Avenastenone. 4alpha-Carboxy-stigmasta-7,24(24(1))-dien-3beta-ol + NAD+ <=> Avenastenone + NADH + CO2 + H+ (R12376, EC 1.1.1.418). Catalysed by plant 3beta-hydroxysteroid-4alpha-carboxylate 3-dehydrogenase: 113864705, 113865991.
13. Avenastenone => Delta7-Avenasterol. Reaction R12401. No gene is listed for this step.
14. Delta7-Avenasterol => 5-Dehydroavenasterol. Delta7-Avenasterol + 2 Ferrocytochrome b5 + Oxygen + 2 H+ <=> 5-Dehydroavenasterol + 2 Ferricytochrome b5 + 2 H2O (R07486, EC 1.14.19.20). Catalysed by Delta7-sterol 5-desaturase: 113867234.
15. 5-Dehydroavenasterol <=> Isofucosterol (R07487, EC 1.3.1.21). Catalysed by 7-dehydrocholesterol reductase: 113857075.
16. Isofucosterol => beta-Sitosterol. Isofucosterol + NADPH + H+ <=> beta-Sitosterol + NADP+ (R07488, EC 1.3.1.-). Catalysed by Delta24-sterol reductase: 113864900.
17. From the product of step 9: 24-Methylenelophenol => 3beta-Hydroxyergosta-7,24(24(1))-dien-4alpha-carboxylate. 24-Methylenelophenol + 6 Ferrocytochrome b5 + 3 Oxygen + 6 H+ <=> 3beta-Hydroxyergosta-7,24(24(1))-dien-4alpha-carboxylate + 6 Ferricytochrome b5 + 4 H2O (R12378, EC 1.14.18.11). Catalysed by plant 4alpha-monomethylsterol monooxygenase: 113868623, 113868923.
18. 3beta-Hydroxyergosta-7,24(24(1))-dien-4alpha-carboxylate => Episterone. 3beta-Hydroxyergosta-7,24(24(1))-dien-4alpha-carboxylate + NAD+ <=> Episterone + NADH + CO2 + H+ (R12375, EC 1.1.1.418). Catalysed by plant 3beta-hydroxysteroid-4alpha-carboxylate 3-dehydrogenase: 113864705, 113865991.
19. Episterone => Episterol. Reaction R12400. No gene is listed for this step.
20. Episterol => 5-Dehydroepisterol. Episterol + 2 Ferrocytochrome b5 + Oxygen + 2 H+ <=> 5-Dehydroepisterol + 2 Ferricytochrome b5 + 2 H2O (R07491, EC 1.14.19.20). Catalysed by Delta7-sterol 5-desaturase: 113867234.
21. 5-Dehydroepisterol <=> 24-Methylenecholesterol (R07492, EC 1.3.1.21). Catalysed by 7-dehydrocholesterol reductase: 113857075.
22. 24-Methylenecholesterol => Campesterol. 24-Methylenecholesterol + NADPH + H+ <=> Campesterol + NADP+ (R07493, EC 1.3.1.-). Catalysed by Delta24-sterol reductase: 113864900.

Reaction sequence 2 (genes listed for only part of it):
1. trans,trans-Farnesyl diphosphate => Presqualene diphosphate. 2 trans,trans-Farnesyl diphosphate <=> Diphosphate + Presqualene diphosphate (R00702, EC 2.5.1.21). Catalysed by farnesyl-diphosphate farnesyltransferase: 113865323.
2. Presqualene diphosphate => Squalene. Presqualene diphosphate + NADPH + H+ <=> Diphosphate + Squalene + NADP+ (R02872, EC 2.5.1.21). Catalysed by farnesyl-diphosphate farnesyltransferase: 113865323.
3. Squalene => (S)-2,3-Epoxysqualene. Squalene + Oxygen + [Reduced NADPH---hemoprotein reductase] <=> (S)-2,3-Epoxysqualene + [Oxidized NADPH---hemoprotein reductase] + H2O (R02874, EC 1.14.14.17). Catalysed by squalene monooxygenase: 113847564, 113848935, 113857491, 113858000, 113864681.
4. (S)-2,3-Epoxysqualene => Lanosterol. Reaction R03199. No gene is listed for this step.
5. Lanosterol => 4,4-Dimethyl-5alpha-cholesta-8,14,24-trien-3beta-ol. Lanosterol + 3 [Reduced NADPH---hemoprotein reductase] + 3 Oxygen <=> 4,4-Dimethyl-5alpha-cholesta-8,14,24-trien-3beta-ol + Formate + 3 [Oxidized NADPH---hemoprotein reductase] + 4 H2O (R05640, EC 1.14.14.154). Catalysed by sterol 14alpha-demethylase: 113849840.
6. 4,4-Dimethyl-5alpha-cholesta-8,14,24-trien-3beta-ol => 14-Demethyllanosterol. 14-Demethyllanosterol + NADP+ <=> 4,4-Dimethyl-5alpha-cholesta-8,14,24-trien-3beta-ol + NADPH + H+ (R05639, EC 1.3.1.70). Catalysed by Delta14-sterol reductase: 113872806.
7. 14-Demethyllanosterol => 4alpha-Methylzymosterol-4-carboxylate. Reaction R07509. No gene is listed for this step.
8. 4alpha-Methylzymosterol-4-carboxylate => 3-Keto-4-methylzymosterol. Reaction R07494. No gene is listed for this step.
9. 3-Keto-4-methylzymosterol => 4alpha-Methylzymosterol. Reaction R07495. No gene is listed for this step.
10. 4alpha-Methylzymosterol => 4alpha-Carboxy-5alpha-cholesta-8,24-dien-3beta-ol. Reaction R12403. No gene is listed for this step.
11. 4alpha-Carboxy-5alpha-cholesta-8,24-dien-3beta-ol => Zymosterone. Reaction R12404. No gene is listed for this step.
12. Zymosterone => Zymosterol. Reaction R12405. No gene is listed for this step.
13. Zymosterol <=> 5alpha-Cholest-8-en-3beta-ol. Zymosterol + NADPH + H+ <=> 5alpha-Cholest-8-en-3beta-ol + NADP+ (R07498, EC 1.3.1.72). Catalysed by Delta24-sterol reductase: 113864900.
14. 5alpha-Cholest-8-en-3beta-ol => Lathosterol. Lathosterol <=> 5alpha-Cholest-8-en-3beta-ol (R03353, EC 5.3.3.5). Catalysed by cholestenol Delta-isomerase: 113867878.
15. Lathosterol => 7-Dehydrocholesterol. Lathosterol + 2 Ferrocytochrome b5 + Oxygen + 2 H+ <=> 7-Dehydrocholesterol + 2 Ferricytochrome b5 + 2 H2O (R07215, EC 1.14.19.20). Catalysed by Delta7-sterol 5-desaturase: 113867234.
16. 7-Dehydrocholesterol => Cholesterol. Cholesterol + NAD+ <=> 7-Dehydrocholesterol + NADH + H+ (R01451, EC 1.3.1.21). Catalysed by 7-dehydrocholesterol reductase: 113857075. Alternatively: Cholesterol + NADP+ <=> 7-Dehydrocholesterol + NADPH + H+ (R01456, EC 1.3.1.21). Catalysed by 7-dehydrocholesterol reductase: 113857075.

Further reactions:
  Zymosterol => Fecosterol. S-Adenosyl-L-methionine + Zymosterol <=> S-Adenosyl-L-homocysteine + Fecosterol (R04427, EC 2.1.1.41). Catalysed by sterol 24-C-methyltransferase: 113854972, 113865316.
  beta-Sitosterol => Stigmasterol. beta-Sitosterol + NADPH + H+ + Oxygen <=> Stigmasterol + NADP+ + 2 H2O (R07489, EC 1.14.19.41). Catalysed by sterol 22-desaturase: 113852140.
  Episterol => 5,7,24(28)-Ergostatrienol. Episterol + 2 Ferrocytochrome b5 + Oxygen + 2 H+ <=> 5,7,24(28)-Ergostatrienol + 2 Ferricytochrome b5 + 2 H2O (R07505). Catalysed by Delta7-sterol 5-desaturase: 113867234.
  24-Methylenecholesterol => 24-epi-Campesterol. 24-Methylenecholesterol + NADPH + H+ <=> 24-epi-Campesterol + NADP+ (R11096, EC 1.3.1.-). Catalysed by Delta24-sterol reductase: 113864900.
  24-epi-Campesterol => Brassicasterol. 24-epi-Campesterol + NADPH + H+ + Oxygen <=> Brassicasterol + NADP+ + 2 H2O (R11097, EC 1.14.19.41). Catalysed by sterol 22-desaturase: 113852140.
  Lanosterol <=> 24,25-Dihydrolanosterol. Lanosterol + NADPH + H+ <=> 24,25-Dihydrolanosterol + NADP+ (R03689, EC 1.3.1.72). Catalysed by Delta24-sterol reductase: 113864900.
  Lanosterol => 4,4-Dimethyl-5alpha-cholesta-8,14,24-trien-3beta-ol. Lanosterol + 6 Reduced ferredoxin + 6 H+ + 3 Oxygen <=> 4,4-Dimethyl-5alpha-cholesta-8,14,24-trien-3beta-ol + Formate + 6 Oxidized ferredoxin + 4 H2O (R12323, EC 1.14.15.36). Catalysed by sterol 14alpha-demethylase: 113849840.
  14-Demethyllanosterol <=> 4,4-Dimethyl-5alpha-cholesta-8-en-3beta-ol. 14-Demethyllanosterol + NADPH + H+ <=> 4,4-Dimethyl-5alpha-cholesta-8-en-3beta-ol + NADP+ (R07499, EC 1.3.1.72). Catalysed by Delta24-sterol reductase: 113864900.
  Zymosterol <=> 5alpha-Cholesta-7,24-dien-3beta-ol (R04804, EC 5.3.3.5). Catalysed by cholestenol Delta-isomerase: 113867878.
  7-Dehydrodesmosterol <=> 7-Dehydrocholesterol. 7-Dehydrodesmosterol + NADPH + H+ <=> 7-Dehydrocholesterol + NADP+ (R07507, EC 1.3.1.72). Catalysed by Delta24-sterol reductase: 113864900.
  Lathosterol <=> 5alpha-Cholesta-7,24-dien-3beta-ol. Lathosterol + NADP+ <=> 5alpha-Cholesta-7,24-dien-3beta-ol + NADPH + H+ (R05703, EC 1.3.1.72). Catalysed by Delta24-sterol reductase: 113864900.
  Cholesterol <=> Desmosterol. Cholesterol + NADP+ <=> Desmosterol + H+ + NADPH (R01457, EC 1.3.1.72). Catalysed by Delta24-sterol reductase: 113864900.
  Cholesterol ester => Cholesterol. Cholesterol ester + H2O <=> Cholesterol + Fatty acid (R01462, EC 3.1.1.13). Catalysed by lysosomal acid lipase/cholesteryl ester hydrolase: 113871308; TAG lipase / steryl ester hydrolase / phospholipase A2 / LPA acyltransferase: 113861516, 113873028.

This pathway is Steroid biosynthesis - Abrus precatorius (Indian licorice).
KEGG pathway aprc00100
Class: Metabolism > Lipid metabolism

Modules complete in this genome:
  Phytosterol biosynthesis, squalene 2,3-epoxide => campesterol/sitosterol (M00917)
